MapMan bin: Nutrient uptake > sulfur assimilation
Species: Oryza sativa Japonica Group
Database: MapMan bin assignment (MapMan store resource 541)
Identifier: 25.2
Parent bin: Nutrient uptake
Child terms with annotated genes: Nutrient uptake > sulfur assimilation > sulfate assimilation (7); Nutrient uptake > sulfur assimilation > sulfite detoxification (2)

Nutrient uptake > sulfur assimilation > sulfate assimilation (7):
LOC4343348, LOC4339248, LOC9272308, LOC_Os04g02050, LOC4350977, LOC4343681, LOC4334073

Nutrient uptake > sulfur assimilation > sulfite detoxification (2):
- LOC4352143 (sulfite oxidase)
- LOC4346125 (sulfite oxidase)
